EMBL GEMs actinobacterium LLX17: Cofactor and Prosthetic Group Biosynthesis
Organism: actinobacterium LLX17
105 reactions and 91 genes.
The model file names no subsystems; reactions are grouped by the subsystem or pathway that their identifiers have in BiGG, VMH, KEGG or MetaCyc, so a group may be only a fragment of its pathway.

1. 4-aminobenzoate synthase (ADCL), EC 4.1.3.38
   4-amino-4-deoxychorismate → 4-Aminobenzoate + H+ + Pyruvate  (cytosol)
   Genes: WP_081692537.1

2. Dihydropteroate synthase (DHPS2), EC 2.5.1.15
   4-Aminobenzoate + 6-hydroxymethyl-dihydropterin pyrophosphate → Dihydropteroate + Diphosphate  (cytosol)
   Genes: WP_023645164.1 or WP_051339203.1

3. Dihydrofolate synthase (DHFS), EC 6.3.2.17
   ATP + Dihydropteroate + L-Glutamate → ADP + 7,8-Dihydrofolate + H+ + Phosphate  (cytosol)
   Genes: WP_023645405.1

4. Dihydrofolate reductase (DHFR), EC 1.5.1.3
   7,8-Dihydrofolate + H+ + Nicotinamide adenine dinucleotide phosphate - reduced ⇌ Nicotinamide adenine dinucleotide phosphate + 5,6,7,8-Tetrahydrofolate  (cytosol)
   Genes: WP_023645475.1 or WP_023646275.1

5. 1-deoxy-D-xylulose 5-phosphate synthase (DXPS), EC 2.2.1.7
   Glyceraldehyde 3-phosphate + H+ + Pyruvate → CO2 + 1-deoxy-D-xylulose 5-phosphate  (cytosol)
   Genes: WP_023646230.1

6. 1-deoxy-D-xylulose reductoisomerase (DXPRIi), EC 1.1.1.267
   1-deoxy-D-xylulose 5-phosphate + H+ + Nicotinamide adenine dinucleotide phosphate - reduced → 2-C-methyl-D-erythritol 4-phosphate + Nicotinamide adenine dinucleotide phosphate  (cytosol)
   Genes: WP_023646306.1

7. 2-C-methyl-D-erythritol 4-phosphate cytidylyltransferase (MEPCT), EC 2.7.7.60
   2-C-methyl-D-erythritol 4-phosphate + CTP + H+ → 4-(cytidine 5'-diphospho)-2-C-methyl-D-erythritol + Diphosphate  (cytosol)
   Genes: WP_023645442.1

8. 4-(cytidine 5'-diphospho)-2-C-methyl-D-erythritol kinase (CDPMEK), EC 2.7.1.148
   4-(cytidine 5'-diphospho)-2-C-methyl-D-erythritol + ATP → 2-phospho-4-(cytidine 5'-diphospho)-2-C-methyl-D-erythritol + ADP + H+  (cytosol)
   Genes: WP_027588554.1

9. 2-C-methyl-D-erythritol 2,4-cyclodiphosphate synthase (MECDPS), EC 4.6.1.12
   2-phospho-4-(cytidine 5'-diphospho)-2-C-methyl-D-erythritol → 2-C-methyl-D-erythritol 2,4-cyclodiphosphate + CMP  (cytosol)
   Genes: WP_023645146.1

10. 2C-methyl-D-erythritol 2,4 cyclodiphosphate dehydratase (MECDPDH2)
   2-C-methyl-D-erythritol 2,4-cyclodiphosphate + Nicotinamide adenine dinucleotide - reduced → 1-hydroxy-2-methyl-2-(E)-butenyl 4-diphosphate + H2O + Nicotinamide adenine dinucleotide  (cytosol)
   Genes: WP_023646304.1

11. 1-hydroxy-2-methyl-2-(E)-butenyl 4-diphosphate reductase (dmpp) (DMPPS), EC 1.17.1.2
   H+ + 1-hydroxy-2-methyl-2-(E)-butenyl 4-diphosphate + Nicotinamide adenine dinucleotide - reduced → Dimethylallyl diphosphate + H2O + Nicotinamide adenine dinucleotide  (cytosol)
   Genes: WP_023645490.1 or WP_023646377.1

12. Dimethylallyltranstransferase (DMATT), EC 2.5.1.1
   Dimethylallyl diphosphate + Isopentenyl diphosphate → Geranyl diphosphate + Diphosphate  (cytosol)
   Genes: WP_051339026.1 or WP_081692522.1

13. Geranyltranstransferase (GRTT), EC 2.5.1.10
   Geranyl diphosphate + Isopentenyl diphosphate → Farnesyl diphosphate + Diphosphate  (cytosol)
   Genes: WP_023645322.1 or WP_051339026.1

14. Octaprenyl pyrophosphate synthase (OCTDPS), EC 2.5.1.90
   Farnesyl diphosphate + 5 Isopentenyl diphosphate → All-trans-Octaprenyl diphosphate + 5 Diphosphate  (cytosol)
   Genes: WP_051339026.1

15. 1,4-dihydroxy-2-naphthoate octaprenyltransferase (DHNAOT)
   1,4-Dihydroxy-2-naphthoate + All-trans-Octaprenyl diphosphate → 2-Demethylmenaquinone 8 + CO2 + H+ + Diphosphate  (cytosol)
   Genes: WP_023645095.1

16. 1-hydroxy-2-methyl-2-(E)-butenyl 4-diphosphate reductase (ipdp) (IPDPS), EC 1.17.1.2
   H+ + 1-hydroxy-2-methyl-2-(E)-butenyl 4-diphosphate + Nicotinamide adenine dinucleotide - reduced → H2O + Isopentenyl diphosphate + Nicotinamide adenine dinucleotide  (cytosol)
   Genes: WP_023645490.1 or WP_023646377.1

17. Pyridoxine 5'-phosphate synthase (PDX5PS)
   1-deoxy-D-xylulose 5-phosphate + Nicotinamide adenine dinucleotide + O-Phospho-4-hydroxy-L-threonine → CO2 + H+ + 2 H2O + Nicotinamide adenine dinucleotide - reduced + Pyridoxine 5'-phosphate + Phosphate  (cytosol)

18. Pyridoxine 5'-phosphate oxidase (PDX5POi), EC 1.4.3.5
   O2 + Pyridoxine 5'-phosphate → Hydrogen peroxide + Pyridoxal 5'-phosphate  (cytosol)
   Genes: WP_081692487.1

19. Alanine transaminase (ALATA_L2)
   L-Alanine + Pyridoxal 5'-phosphate → Pyridoxamine 5'-phosphate + Pyruvate  (cytosol)

20. Hypothetical enyme (HYPOE), EC 3.1.3.74
   H2O + Pyridoxamine 5'-phosphate → Phosphate + Pyridoxamine  (cytosol)

21. Pyridoxal 5-phosphate phosphatase (PYDXPP), EC 3.1.3.74
   H2O + Pyridoxal 5'-phosphate → Phosphate + Pyridoxal  (cytosol)
   Genes: WP_023646317.1 or WP_051339272.1

22. Pyridoxal kinase (PYDXK), EC 2.7.1.35
   ATP + Pyridoxal → ADP + H+ + Pyridoxal 5'-phosphate  (cytosol)

23. Pyridoxine 5-phosphate phosphatase (PDXPP), EC 3.1.3.74
   H2O + Pyridoxine 5'-phosphate → Phosphate + Pyridoxine  (cytosol)
   Genes: WP_023646317.1 or WP_051339272.1

24. Thiazole phosphate synthesis (THZPSN)
   ATP + L-Cysteine + 1-deoxy-D-xylulose 5-phosphate + L-Tyrosine → 4-Methyl-5-(2-phosphoethyl)-thiazole + L-Alanine + AMP + CO2 + H+ + H2O + Diphosphate + 4-Hydroxy-benzyl alcohol  (cytosol)
   Genes: WP_023645679.1 or WP_023645681.1

25. Thiamine-phosphate diphosphorylase (TMPPP), EC 2.5.1.3
   2-Methyl-4-amino-5-hydroxymethylpyrimidine diphosphate + 4-Methyl-5-(2-phosphoethyl)-thiazole + H+ → Diphosphate + Thiamin monophosphate  (cytosol)
   Genes: WP_051339151.1

26. Thiamine-phosphate kinase (TMPK), EC 2.7.4.16
   ATP + Thiamin monophosphate → ADP + Thiamine diphosphate  (cytosol)
   Genes: WP_051339055.1

27. 2-oxoglutarate decarboxylase (OXGDC2), EC 4.1.1.71
   2-Oxoglutarate + H+ + Thiamine diphosphate → CO2 + Succinate semialdehyde-thiamin diphosphate anion  (cytosol)
   Genes: WP_051339022.1

28. 2-succinyl-6-hydroxy-2,4-cyclohexadiene 1-carboxylate synthase (SHCHCS2)
   Isochorismate + Succinate semialdehyde-thiamin diphosphate anion → 2-Succinyl-6-hydroxy-2,4-cyclohexadiene-1-carboxylate + Pyruvate + Thiamine diphosphate  (cytosol)
   Genes: WP_051339022.1

29. O-succinylbenzoate-CoA synthase (SUCBZS), EC 4.2.1.113
   2-Succinyl-6-hydroxy-2,4-cyclohexadiene-1-carboxylate → H2O + O-Succinylbenzoate  (cytosol)
   Genes: WP_023645104.1

30. O-succinylbenzoate-CoA ligase (SUCBZL), EC 6.2.1.26
   ATP + Coenzyme A + O-Succinylbenzoate → AMP + Diphosphate + O-Succinylbenzoyl-CoA  (cytosol)
   Genes: WP_023647380.1 or WP_023647825.1 or WP_051339021.1

31. Naphthoate synthase (NPHS), EC 4.1.3.36
   O-Succinylbenzoyl-CoA → Coenzyme A + 1,4-Dihydroxy-2-naphthoate  (cytosol)
   Genes: WP_023647509.1

32. Aspartate 1-decarboxylase (ASP1DC), EC 4.1.1.15
   L-Aspartate + H+ → Beta-Alanine + CO2  (cytosol)
   Genes: WP_023644961.1 or WP_081692475.1

33. Pantothenate synthase (PANTS), EC 6.3.2.1
   Beta-Alanine + ATP + (R)-Pantoate → AMP + H+ + (R)-Pantothenate + Diphosphate  (cytosol)
   Genes: WP_023645048.1

34. Pantothenate kinase (PNTK), EC 2.7.1.33
   ATP + (R)-Pantothenate → D-4'-Phosphopantothenate + ADP + H+  (cytosol)
   Genes: WP_023645050.1 or WP_081692611.1

35. Phosphopantothenate-cysteine ligase (PPNCL2), EC 6.3.2.5
   D-4'-Phosphopantothenate + CTP + L-Cysteine → N-((R)-4-Phosphopantothenoyl)-L-cysteine + CMP + H+ + Diphosphate  (cytosol)
   Genes: WP_023645952.1

36. Phosphopantothenoylcysteine decarboxylase (PPCDC), EC 4.1.1.36
   N-((R)-4-Phosphopantothenoyl)-L-cysteine + H+ → CO2 + Pantetheine 4'-phosphate  (cytosol)
   Genes: WP_023645952.1

37. Pantetheine-phosphate adenylyltransferase (PTPATi), EC 2.7.7.3
   ATP + H+ + Pantetheine 4'-phosphate → Dephospho-CoA + Diphosphate  (cytosol)
   Genes: WP_023645610.1

38. Dephospho-CoA kinase (DPCOAK), EC 2.7.1.24
   ATP + Dephospho-CoA → ADP + Coenzyme A + H+  (cytosol)
   Genes: WP_023646373.1

39. L-aspartate oxidase (ASPO3)
   L-Aspartate + Ubiquinone-8 → H+ + Iminoaspartate + Ubiquinol-8  (cytosol)
   Genes: WP_023646501.1

40. Quinolinate synthase (QULNS), EC 2.5.1.72
   Dihydroxyacetone phosphate + Iminoaspartate → 2 H2O + Phosphate + Quinolinate  (cytosol)
   Genes: WP_023646502.1

41. Nicotinate-nucleotide diphosphorylase (carboxylating) (NNDPR), EC 2.4.2.19
   2 H+ + 5-Phospho-alpha-D-ribose 1-diphosphate + Quinolinate → CO2 + Nicotinate D-ribonucleotide + Diphosphate  (cytosol)
   Genes: WP_023646500.1

42. L-aspartate oxidase (ASPO4)
   L-Aspartate + Menaquinone 8 → H+ + Iminoaspartate + Menaquinol 8  (cytosol)
   Genes: WP_023646501.1

43. L-aspartate oxidase (ASPO5), EC 1.5.99
   L-Aspartate + Fumarate → H+ + Iminoaspartate + Succinate  (cytosol)
   Genes: WP_023646501.1

44. L-aspartate oxidase (ASPO6), EC 1.4.3.16
   L-Aspartate + O2 → H+ + Hydrogen peroxide + Iminoaspartate  (cytosol)
   Genes: WP_023646501.1

45. Cobinamide adenyltransferase (CBIAT), EC 2.5.1.17
   ATP + Cobinamide + H+ ⇌ Adenosyl cobinamide + Inorganic triphosphate  (cytosol)
   Genes: WP_023644947.1

46. Cob(I)alamin adenosyltransferase (CBLAT), EC 2.5.1.17
   ATP + Cob(I)alamin + H+ ⇌ Adenosylcobalamin + Inorganic triphosphate  (cytosol)
   Genes: WP_023644947.1

47. Cobinamide adenyltransferase (CBIAT_DELETE)
   ATP + Cobinamide + H2O → Adenosyl cobinamide + Phosphate + Diphosphate  (cytosol)

48. Cob(I)alamin adenosyltransferase (CBLAT_DELETE), EC 2.5.1.17
   ATP + Cob(I)alamin + H2O → Adenosylcobalamin + Phosphate + Diphosphate  (cytosol)

49. 3,4-Dihydroxy-2-butanone-4-phosphate synthase (DB4PS), EC 4.1.99.12
   D-Ribulose 5-phosphate → 3,4-dihydroxy-2-butanone 4-phosphate + Formate + H+  (cytosol)

50. Riboflavin synthase (RBFSa), EC 2.5.1.78
   4-(1-D-Ribitylamino)-5-aminouracil + 3,4-dihydroxy-2-butanone 4-phosphate → 6,7-Dimethyl-8-(1-D-ribityl)lumazine + 2 H2O + Phosphate  (cytosol)
   Genes: WP_023645961.1 and WP_023645963.1

51. Riboflavin synthase (RBFSb), EC 2.5.1.9
   2 6,7-Dimethyl-8-(1-D-ribityl)lumazine → 4-(1-D-Ribitylamino)-5-aminouracil + Riboflavin  (cytosol)
   Genes: WP_023645961.1 and WP_023645963.1

52. Riboflavin kinase (RBFK), EC 2.7.1.26
   ATP + Riboflavin → ADP + FMN + H+  (cytosol)
   Genes: WP_081692562.1 or WP_081692703.1

53. FMN adenylyltransferase (FMNAT), EC 2.7.7.2
   ATP + FMN + H+ → Flavin adenine dinucleotide oxidized + Diphosphate  (cytosol)
   Genes: WP_081692562.1

54. FMN reductase (FMNRx), EC 1.5.1.42
   FMN + H+ + Nicotinamide adenine dinucleotide - reduced → Reduced FMN + Nicotinamide adenine dinucleotide  (cytosol)
   Genes: WP_023645025.1 or WP_023647497.1

55. FMN reductase (FMNRx2), EC 1.5.1.39
   FMN + H+ + Nicotinamide adenine dinucleotide phosphate - reduced → Reduced FMN + Nicotinamide adenine dinucleotide phosphate  (cytosol)
   Genes: WP_023647497.1

56. Erythrose 4-phosphate dehydrogenase (E4PD), EC 1.2.1.72
   D-Erythrose 4-phosphate + H2O + Nicotinamide adenine dinucleotide ⇌ 4-Phospho-D-erythronate + 2 H+ + Nicotinamide adenine dinucleotide - reduced  (cytosol)

57. Erythronate 4-phosphate (4per) dehydrogenase (PERD), EC 1.1.1.290
   4-Phospho-D-erythronate + Nicotinamide adenine dinucleotide ⇌ H+ + Nicotinamide adenine dinucleotide - reduced + 2-Oxo-3-hydroxy-4-phosphobutanoate  (cytosol)

58. O-Phospho-4-hydroxy-L-threonine:2-oxoglutarate aminotransferase (OHPBAT), EC 2.6.1.52
   L-Glutamate + 2-Oxo-3-hydroxy-4-phosphobutanoate ⇌ 2-Oxoglutarate + O-Phospho-4-hydroxy-L-threonine  (cytosol)
   Genes: WP_023645209.1

59. 4-Hydroxy-L-threonine synthase (4HTHRS), EC 4.2.3.1
   H2O + O-Phospho-4-hydroxy-L-threonine → 4-Hydroxy-L-threonine + Phosphate  (cytosol)
   Genes: WP_023646570.1

60. 4-Hydroxy-L-threonine kinase (4HTHRK), EC 2.7.1
   4-Hydroxy-L-threonine + ATP → ADP + H+ + O-Phospho-4-hydroxy-L-threonine  (cytosol)

61. FAD reductase (FADRx), EC 1.5.1.45
   Flavin adenine dinucleotide oxidized + H+ + Nicotinamide adenine dinucleotide - reduced → Flavin adenine dinucleotide reduced + Nicotinamide adenine dinucleotide  (cytosol)
   Genes: WP_023647174.1

62. GDP diphosphokinase (GDPDPK), EC 2.7.6.5
   ATP + GDP → AMP + H+ + Guanosine 3',5'-bis(diphosphate)  (cytosol)

63. Guanosine-3',5'-bis(diphosphate) 3'-diphosphatase (PPGPPDP), EC 3.1.7.2
   H2O + Guanosine 3',5'-bis(diphosphate) → GDP + Diphosphate  (cytosol)
   Genes: WP_038273475.1

64. Gamma-glutamylcysteine synthetase (GLUCYS), EC 6.3.2.2
   ATP + L-Cysteine + L-Glutamate → ADP + Gamma-L-Glutamyl-L-cysteine + H+ + Phosphate  (cytosol)
   Genes: WP_023646929.1

65. Glutathione synthetase (GTHS), EC 6.3.2.3
   ATP + Gamma-L-Glutamyl-L-cysteine + Glycine → ADP + Reduced glutathione + H+ + Phosphate  (cytosol)

66. Glutathione oxidoreductase (GTHOr), EC 1.8.1.7
   Oxidized glutathione + H+ + Nicotinamide adenine dinucleotide phosphate - reduced ⇌ 2 Reduced glutathione + Nicotinamide adenine dinucleotide phosphate  (cytosol)
   Genes: WP_023646695.1

67. Glutathione hydralase (periplasmic) (GTHRDHpp), EC 3.4.19, 3.4.19.13
   Reduced glutathione + H2O → Cys-Gly + L-Glutamate  (periplasm)
   Genes: WP_023646929.1

68. GTP cyclohydrolase I (GTPCI), EC 3.5.4.16
   GTP + H2O → 2-Amino-4-hydroxy-6-(erythro-1,2,3-trihydroxypropyl)dihydropteridine triphosphate + Formate + H+  (cytosol)
   Genes: WP_027588515.1

69. Dihydroneopterin triphosphate pyrophosphatase (DNTPPA), EC 3.6.1.67
   2-Amino-4-hydroxy-6-(erythro-1,2,3-trihydroxypropyl)dihydropteridine triphosphate + H2O → Dihydroneopterin monophosphate + H+ + Diphosphate  (cytosol)
   Genes: WP_023645632.1 or WP_023645854.1 or WP_023647033.1 or WP_038274255.1

70. Dihydroneopterin monophosphate dephosphorylase (DNMPPA), EC 3.6.1.-
   Dihydroneopterin monophosphate + H2O → Dihydroneopterin + Phosphate  (cytosol)
   Genes: WP_023645632.1 or WP_023646589.1 or WP_038274255.1

71. Dihydroneopterin aldolase reversible (DHNPA2r), EC 4.1.2.25
   Dihydroneopterin ⇌ 6-hydroxymethyl dihydropterin + Glycolaldehyde  (cytosol)
   Genes: WP_023645043.1

72. 6-hydroxymethyl-dihydropterin pyrophosphokinase (HPPK2), EC 2.7.6.3
   6-hydroxymethyl dihydropterin + ATP → 6-hydroxymethyl-dihydropterin pyrophosphate + AMP + H+  (cytosol)
   Genes: WP_023645044.1

73. GTP cyclohydrolase II (25drapp) (GTPCII2), EC 3.5.4.25
   GTP + 3 H2O → 2,5-Diamino-6-(ribosylamino)-4-(3H)-pyrimidinone 5'-phosphate + Formate + 2 H+ + Diphosphate  (cytosol)

74. Diaminohydroxyphosphoribosylaminopryrimidine deaminase (25drapp) (DHPPDA2), EC 3.5.4.26
   2,5-Diamino-6-(ribosylamino)-4-(3H)-pyrimidinone 5'-phosphate + H+ + H2O → 5-Amino-6-(5'-phosphoribosylamino)uracil + Ammonium  (cytosol)
   Genes: WP_023645960.1

75. 5-amino-6-(5-phosphoribosylamino)uracil reductase (APRAUR), EC 1.1.1.193
   5-Amino-6-(5'-phosphoribosylamino)uracil + H+ + Nicotinamide adenine dinucleotide phosphate - reduced → 5-Amino-6-(5'-phosphoribitylamino)uracil + Nicotinamide adenine dinucleotide phosphate  (cytosol)
   Genes: WP_023645873.1 or WP_023645960.1

76. Pyrimidine phosphatase (PMDPHT), EC 3.1.3.-
   5-Amino-6-(5'-phosphoribitylamino)uracil + H2O → 4-(1-D-Ribitylamino)-5-aminouracil + Phosphate  (cytosol)

77. GTP diphosphokinase (GTPDPK), EC 2.7.6.5
   ATP + GTP → AMP + Guanosine 3'-diphosphate 5'-triphosphate + H+  (cytosol)
   Genes: WP_023645914.1 or WP_081692551.1

78. Guanosine 3'-diphosphate 5'-triphosphate 3'-diphosphatase (GDPTPDP), EC 3.1.7.2
   Guanosine 3'-diphosphate 5'-triphosphate + H2O → GTP + Diphosphate  (cytosol)
   Genes: WP_038273475.1

79. Hydroxymethylpyrimidine kinase (ATP) (HMPK1), EC 2.7.1.49
   4-Amino-5-hydroxymethyl-2-methylpyrimidine + ATP → 4-Amino-2-methyl-5-phosphomethylpyrimidine + ADP + H+  (cytosol)
   Genes: WP_023647172.1

80. Phosphomethylpyrimidine kinase (PMPK), EC 2.7.4.7
   4-Amino-2-methyl-5-phosphomethylpyrimidine + ATP → 2-Methyl-4-amino-5-hydroxymethylpyrimidine diphosphate + ADP  (cytosol)
   Genes: WP_023647172.1

81. Isochorismate synthase (ICHORS), EC 5.4.4.2
   Chorismate ⇌ Isochorismate  (cytosol)
   Genes: WP_051339024.1

82. 3-methyl-2-oxobutanoate hydroxymethyltransferase (MOHMT), EC 2.1.2.11
   3-Methyl-2-oxobutanoate + H2O + 5,10-Methylenetetrahydrofolate → 2-Dehydropantoate + 5,6,7,8-Tetrahydrofolate  (cytosol)
   Genes: WP_023645643.1

83. 2-dehydropantoate 2-reductase (DPR), EC 1.1.1.169
   2-Dehydropantoate + H+ + Nicotinamide adenine dinucleotide phosphate - reduced → Nicotinamide adenine dinucleotide phosphate + (R)-Pantoate  (cytosol)
   Genes: WP_023646453.1

84. NAD diphosphatase (NADDP), EC 3.6.1.9
   H2O + Nicotinamide adenine dinucleotide → AMP + 2 H+ + NMN  (cytosol)
   Genes: WP_023645361.1 or WP_023646476.1

85. Nicotinamide-nucleotide adenylyltransferase (NMNAT), EC 2.7.7.18
   ATP + H+ + NMN → Nicotinamide adenine dinucleotide + Diphosphate  (cytosol)

86. NMN nucleosidase (NMNN), EC 3.2.2.14
   H2O + NMN → H+ + Nicotinamide + Alpha-D-Ribose 5-phosphate  (cytosol)

87. Nicotinamidase (NNAM), EC 3.5.1.19
   H2O + Nicotinamide → Nicotinate + Ammonium  (cytosol)
   Genes: WP_023645671.1 or WP_081692585.1

88. Nicotinic acid mononucleotide pyrophosphorylase (NAMNPP), EC 6.3.4.21
   ATP + H2O + Nicotinate + 5-Phospho-alpha-D-ribose 1-diphosphate → ADP + Nicotinate D-ribonucleotide + Phosphate + Diphosphate  (cytosol)
   Genes: WP_051339220.1

89. NAD kinase (NADK), EC 2.7.1.23
   ATP + Nicotinamide adenine dinucleotide → ADP + H+ + Nicotinamide adenine dinucleotide phosphate  (cytosol)
   Genes: WP_023646002.1

90. NAD synthase (nh3) (NADS1), EC 6.3.1.5
   ATP + Deamino-NAD+ + Ammonium → AMP + H+ + Nicotinamide adenine dinucleotide + Diphosphate  (cytosol)
   Genes: WP_023645644.1

91. Ribosylnicotinamide kinase (RNMK), EC 2.7.1.22
   ATP + N Ribosylnicotinamide C11H15N2O5 → ADP + H+ + NMN  (cytosol)
   Genes: WP_023647106.1

92. Coproporphyrinogen oxidase (O2 required) (CPPPGO), EC 1.3.3.3
   Coproporphyrinogen III + 2 H+ + O2 → 2 CO2 + 2 H2O + Protoporphyrinogen IX  (cytosol)
   Genes: WP_023645538.1

93. Protoporphyrinogen oxidase (aerobic) (PPPGO), EC 1.3.3.4
   1.5 O2 + Protoporphyrinogen IX → 3 H2O + Protoporphyrin  (cytosol)
   Genes: WP_023645650.1 or WP_081692532.1

94. Ferrochelatase (FCLT), EC 4.99.1.1
   Fe2+ + Protoporphyrin → 2 H+ + Protoheme  (cytosol)
   Genes: WP_023646408.1

95. Glutamate-1-semialdehyde aminotransferase (G1SAT), EC 5.4.3.8
   L-Glutamate 1-semialdehyde ⇌ 5-Amino-4-oxopentanoate  (cytosol)
   Genes: WP_023645083.1

96. Porphobilinogen synthase (PPBNGS), EC 4.2.1.24
   2 5-Amino-4-oxopentanoate → H+ + 2 H2O + Porphobilinogen  (cytosol)
   Genes: WP_023645081.1

97. Hydroxymethylbilane synthase (HMBS), EC 4.3.1.8
   H2O + 4 Porphobilinogen → Hydroxymethylbilane + 4 Ammonium  (cytosol)
   Genes: WP_051339019.1

98. Uroporphyrinogen-III synthase (UPP3S), EC 4.2.1.75
   Hydroxymethylbilane → H2O + Uroporphyrinogen III  (cytosol)
   Genes: WP_051339205.1

99. Uroporphyrinogen methyltransferase (UPP3MT), EC 2.1.1.107
   2 S-Adenosyl-L-methionine + Uroporphyrinogen III → 2 S-Adenosyl-L-homocysteine + Dihydrosirohydrochlorin + H+  (cytosol)
   Genes: WP_023646074.1

100. Sirohydrochlorin dehydrogenase (NAD) (SHCHD2), EC 1.3.1.76
   Dihydrosirohydrochlorin + Nicotinamide adenine dinucleotide → H+ + Nicotinamide adenine dinucleotide - reduced + Sirohydrochlorin  (cytosol)
   Genes: WP_023646074.1

101. Sirohydrochlorin ferrochelatase (SHCHF), EC 4.99.1.4
   Fe2+ + Sirohydrochlorin → 3 H+ + Siroheme  (cytosol)
   Genes: WP_023646074.1

102. SHCHD3
   Dihydrosirohydrochlorin + Nicotinamide adenine dinucleotide → H+ + Nicotinamide adenine dinucleotide - reduced + Sirohydrochlorin 2  (cytosol)
   Genes: WP_023646074.1

103. Uroporphyrinogen decarboxylase (uroporphyrinogen III) (UPPDC1), EC 4.1.1.37
   4 H+ + Uroporphyrinogen III → 4 CO2 + Coproporphyrinogen III  (cytosol)
   Genes: WP_023645868.1

104. Glutamyl-tRNA reductase (GLUTRR), EC 1.2.1.70
   L-Glutamyl-tRNA(Glu) + H+ + Nicotinamide adenine dinucleotide phosphate - reduced → L-Glutamate 1-semialdehyde + Nicotinamide adenine dinucleotide phosphate + TRNA (Glu)  (cytosol)
   Genes: WP_023645078.1

105. Glutamyl-tRNA synthetase (GLUTRS), EC 6.1.1.24
   ATP + L-Glutamate + TRNA (Glu) → AMP + L-Glutamyl-tRNA(Glu) + Diphosphate  (cytosol)
   Genes: WP_023645011.1

Genes: WP_023646570.1, WP_081692537.1, WP_023645873.1, WP_023645960.1, WP_023644961.1, WP_081692475.1, WP_023646501.1, WP_023644947.1, WP_027588554.1, WP_023645538.1, WP_023645475.1, WP_023646275.1, WP_023645405.1, WP_023645095.1, WP_023645043.1, WP_023645164.1, WP_051339203.1, WP_051339026.1, WP_081692522.1, WP_023645490.1, WP_023646377.1, WP_023645632.1, WP_023646589.1, WP_038274255.1, WP_023645854.1, WP_023647033.1, WP_023646373.1, WP_023646453.1, WP_023646306.1, WP_023646230.1, WP_023647174.1, WP_023646408.1, WP_081692562.1, WP_023645025.1, WP_023647497.1, WP_023645083.1, WP_038273475.1, WP_023646929.1, WP_023645078.1, WP_023645011.1, WP_023645322.1, WP_023646695.1, WP_027588515.1, WP_023645914.1, WP_081692551.1, WP_051339019.1, WP_023647172.1, WP_023645044.1, WP_051339024.1, WP_023646304.1, WP_023645146.1, WP_023645442.1, WP_023645643.1, WP_023645361.1, WP_023646476.1, WP_023646002.1, WP_023645644.1, WP_051339220.1, WP_023645671.1, WP_081692585.1, WP_023646500.1, WP_023647509.1, WP_023645209.1, WP_051339022.1, WP_023645048.1, WP_081692487.1, WP_023646317.1, WP_051339272.1, WP_023645050.1, WP_081692611.1, WP_023645081.1, WP_023645952.1, WP_023645650.1, WP_081692532.1, WP_023645610.1, WP_023646502.1, WP_081692703.1, WP_023645961.1, WP_023645963.1, WP_023647106.1, WP_023646074.1, WP_023647380.1, WP_023647825.1, WP_051339021.1, WP_023645104.1, WP_023645679.1, WP_023645681.1, WP_051339055.1, WP_051339151.1, WP_051339205.1, WP_023645868.1